Thiamine diphosphate biosynthesis in Enterococcus gallinarum

Class: Cofactor biosynthesis. Proteins placed by automatic annotation (unreviewed entries).

Member: tRNA uracil 4-sulfurtransferase (EC 2.8.1.4). Genes: thiI (NCTC12360_02873, A0A1L8TVQ9)
  [ThiI sulfur-carrier protein]-S-sulfanyl-L-cysteine + a uridine in tRNA + 2 reduced [2Fe-2S]-[ferredoxin] + ATP + H(+) = [ThiI sulfur-carrier protein]-L-cysteine + a 4-thiouridine in tRNA + 2 oxidized [2Fe-2S]-[ferredoxin] + AMP + diphosphate [RHEA:24176]
  [ThiS sulfur-carrier protein]-C-terminal Gly-Gly-AMP + S-sulfanyl-L-cysteinyl-[cysteine desulfurase] + AH2 = [ThiS sulfur-carrier protein]-C-terminal-Gly-aminoethanethioate + L-cysteinyl-[cysteine desulfurase] + A + AMP + 2 H(+) [RHEA:43340]
